L-homocysteine biosynthesis in Aequorivita ciconiae

Class: Amino-acid biosynthesis. Proteins placed by automatic annotation (unreviewed entries).

Sub-pathway: L-homocysteine from S-adenosyl-L-homocysteine
Step 1 of 1: adenosylhomocysteinase (EC 3.13.2.1). Genes: ahcY (EI546_09165, A0A410G3N6)
  S-adenosyl-L-homocysteine + H2O = L-homocysteine + adenosine [RHEA:21708]
